Fructose and mannose metabolism - Amycolatopsis orientalis
KEGG pathway aori00051
Organism: Amycolatopsis orientalis (Prokaryotes > Bacteria > Actinomycetota > Amycolatopsis)
Genes are placed on KEGG's reference pathway by orthology. The organism may not use every step.
Class: Metabolism > Carbohydrate metabolism

## GDP-Man biosynthesis, Fru-6P => GDP-Man (module M01000, partly present)
1) D-Fructose 6-phosphate <=> D-Mannose 6-phosphate. D-Mannose 6-phosphate <=> D-Fructose 6-phosphate (R00772, EC 5.3.1.8). Catalysed by mannose-6-phosphate isomerase: SD37_26890, SD37_06540, SD37_08680.
2) D-Mannose 6-phosphate <=> D-Mannose 1-phosphate (R01818, EC 5.4.2.8). Catalysed by phosphomannomutase: SD37_36735, SD37_06525.
3) D-Mannose 1-phosphate => GDP-mannose. Reaction R00885. No gene is listed for this step.

## Further reactions
* D-Fructose => D-Fructose 6-phosphate. ATP + D-Fructose <=> ADP + D-Fructose 6-phosphate (R00760, EC 2.7.1.4). Catalysed by fructokinase: SD37_04460.
* D-Fructose 6-phosphate => D-Fructose 1,6-bisphosphate. ATP + D-Fructose 6-phosphate <=> ADP + D-Fructose 1,6-bisphosphate (R00756, EC 2.7.1.11). Catalysed by ATP-dependent phosphofructokinase / diphosphate-dependent phosphofructokinase: SD37_13175.
* D-Fructose 1,6-bisphosphate => D-Fructose 6-phosphate. D-Fructose 1,6-bisphosphate + H2O <=> D-Fructose 6-phosphate + Orthophosphate (R00762, EC 3.1.3.11). Catalysed by fructose-1,6-bisphosphatase II: SD37_06290.
* D-Fructose 6-phosphate <=> D-Fructose 1,6-bisphosphate. Diphosphate + D-Fructose 6-phosphate <=> Orthophosphate + D-Fructose 1,6-bisphosphate (R00764, EC 2.7.1.90). Catalysed by ATP-dependent phosphofructokinase / diphosphate-dependent phosphofructokinase: SD37_13175.
* D-Fructose 1,6-bisphosphate <=> D-Glyceraldehyde 3-phosphate. D-Fructose 1,6-bisphosphate <=> Glycerone phosphate + D-Glyceraldehyde 3-phosphate (R01068, EC 4.1.2.13). Catalysed by fructose-bisphosphate aldolase, class II: SD37_25540, SD37_01370.
* D-Glyceraldehyde 3-phosphate <=> Glycerone phosphate (R01015, EC 5.3.1.1). Catalysed by triosephosphate isomerase (TIM): SD37_14970.
* D-Fructose 1-phosphate <=> Glycerone phosphate + D-Glyceraldehyde (R02568, EC 4.1.2.13). Catalysed by fructose-bisphosphate aldolase, class II: SD37_25540, SD37_01370.
* D-Fructose 1-phosphate => D-Fructose 1,6-bisphosphate. ATP + D-Fructose 1-phosphate <=> ADP + D-Fructose 1,6-bisphosphate (R13203, EC 2.7.1.56). Catalysed by 1-phosphofructokinase: SD37_17250.
* GDP-mannose => GDP-D-mannuronate. GDP-mannose + H2O + 2 NAD+ <=> GDP-D-mannuronate + 2 NADH + 2 H+ (R00880, EC 1.1.1.132). Catalysed by GDP-mannose 6-dehydrogenase: SD37_38440.
* (Alginate)n <=> Oligouronide with 4-deoxy-alpha-L-erythro-hex-4-enopyranuronosyl group (R03706, EC 4.2.2.3). Catalysed by poly(beta-D-mannuronate) lyase: SD37_18030.
* 1,4-beta-D-Mannan => D-Mannose. 1,4-beta-D-Mannan + (n-1) H2O <=> n D-Mannose (R01332, EC 3.2.1.78). Catalysed by mannan endo-1,4-beta-mannosidase: SD37_16955.
* L-Rhamnose <=> L-Rhamnulose (R02437, EC 5.3.1.14). Catalysed by L-rhamnose isomerase / sugar isomerase: SD37_16560.
* L-Rhamnulose => L-Rhamnulose 1-phosphate. ATP + L-Rhamnulose <=> ADP + L-Rhamnulose 1-phosphate (R03014, EC 2.7.1.5). Catalysed by rhamnulokinase: SD37_16570.
* alpha-D-Glucose <=> D-Fructose (R00878, EC 5.3.1.5). Catalysed by xylose isomerase: SD37_21365.
* D-Sorbitol => alpha-D-Glucose. D-Sorbitol + Oxygen <=> alpha-D-Glucose + Hydrogen peroxide (R11620, EC 1.1.3.41). Catalysed by alditol oxidase: SD37_18195.
* L-Fuculose 1-phosphate => (S)-Lactaldehyde + Glycerone phosphate. L-Fuculose 1-phosphate <=> Glycerone phosphate + (S)-Lactaldehyde (R02262, EC 4.1.2.17). Catalysed by L-fuculose-phosphate aldolase: SD37_03170.
* D-Allose 6-phosphate <=> D-Allulose 6-phosphate (R09030, EC 5.3.1.6). Catalysed by ribose 5-phosphate isomerase B: SD37_31525, SD37_08315.
* L-Fucose => L-Fucono-1,5-lactone. L-Fucose + NAD+ <=> L-Fucono-1,5-lactone + NADH + H+ (R08926, EC 1.1.1.122). Catalysed by D-threo-aldose 1-dehydrogenase: SD37_29585.
* L-Fucono-1,5-lactone => L-Fuconate. L-Fucono-1,5-lactone + H2O <=> L-Fuconate (R10689, EC 3.1.1.120). Catalysed by L-fucono-1,5-lactonase: SD37_29580.
* L-Fuconate => 2-Dehydro-3-deoxy-L-fuconate. L-Fuconate <=> 2-Dehydro-3-deoxy-L-fuconate + H2O (R03688, EC 4.2.1.68). Catalysed by L-fuconate dehydratase: SD37_29620.
